Predicted complex ANK1-CHL1-FIG4-PIKFYVE
Organism: Homo sapiens
Complex Portal accession: CPX-19617

Components:
1. CHL1 (Neural cell adhesion molecule L1-like protein, UniProt O00533)
2. ANK1 (Ankyrin-1, UniProt P16157)
3. FIG4 (Polyphosphoinositide phosphatase, UniProt Q92562)
4. PIKFYVE (1-phosphatidylinositol 3-phosphate 5-kinase, UniProt Q9Y2I7)

hu.MAP: huMAP3_14302.1
Evidence: machine learning method evidence used in automatic assertion (ECO:0008004)